Organism: Oryza sativa ssp. japonica
Source: MapMan bin assignment (PLAZA 5.0)

Receptor protein (5):
- LOC4331174 (ethylene receptor 3-like)
- LOC4333832 (probable ethylene response sensor 1)
- LOC4335058 (ethylene receptor 2-like)
- LOC4337850 (probable ethylene response sensor 2)
- LOC4342865 (ethylene receptor 4-like)

Receptor regulatory factor (4):
- LOC4325934 (protein REVERSION-TO-ETHYLENE SENSITIVITY1)
- Os05g0235450
- LOC4339461 (protein REVERSION-TO-ETHYLENE SENSITIVITY1)
- LOC4334443 (protein RTE1-HOMOLOG)

Receptor regulatory factor (1):
- LOC4348950 (uncharacterized LOC4348950)

Modulator (6):
- LOC4324902 (protein AUXIN-REGULATED GENE INVOLVED IN ORGAN SIZE)
- LOC4335949 (protein AUXIN-REGULATED GENE INVOLVED IN ORGAN SIZE-like)
- Os05g0417900
- Os08g0113700
- Os11g0247000
- Os12g0210500

Transducer EIN2 kinase (2):
LOC9270313, LOC4329527

Transducer (4):
- LOC4333824 (protein ETHYLENE-INSENSITIVE 2-like)
- Os07g0156732
- LOC4342431 (protein ETHYLENE-INSENSITIVE 2-like)
- LOC4342433 (protein ETHYLENE-INSENSITIVE 2-like)

EIN2-stabilizing factor (1):
LOC4339920

Transducer (7):
- Os02g0689132
- LOC4347439 (ETHYLENE INSENSITIVE 3-like 3 protein)
- LOC4332697 (ETHYLENE INSENSITIVE 3-like 1 protein)
- LOC4345992 (ETHYLENE INSENSITIVE 3-like 3 protein)
- LOC107276358 (ETHYLENE INSENSITIVE 3-like 1 protein)
- LOC107278750 (ETHYLENE INSENSITIVE 3-like 5 protein)
- LOC4344331 (protein ETHYLENE-INSENSITIVE 3-like 2)

EIN3-substrate-adaptor of SCF ubiquitin protein ligase complex (2):
- LOC4328647 (EIN3-binding F-box protein 1)
- LOC4341476 (EIN3-binding F-box protein 1)

MapMan bin: Phytohormone action > ethylene > perception and signal transduction
Identifier: 11.5.2
Parent bin: Phytohormone action > ethylene
Child terms with annotated genes: Phytohormone action > ethylene > perception and signal transduction > receptor protein (ETR/ERS) (5); Phytohormone action > ethylene > perception and signal transduction > receptor regulatory factor (RTE/RTH) (4); Phytohormone action > ethylene > perception and signal transduction > receptor regulatory factor (TRP1) (1); Phytohormone action > ethylene > perception and signal transduction > signal modulator (ARGOS) (6); Phytohormone action > ethylene > perception and signal transduction > signal transducer EIN2 kinase (CTR1) (2); Phytohormone action > ethylene > perception and signal transduction > signal transducer (EIN2) (4); Phytohormone action > ethylene > perception and signal transduction > EIN2-stabilizing factor (MHZ3) (1); Phytohormone action > ethylene > perception and signal transduction > signal transducer (EIN3/EIL) (7); Phytohormone action > ethylene > perception and signal transduction > EIN3-substrate-adaptor of SCF ubiquitin protein ligase complex (EBF) (2)
